Purine nucleoside salvage in Hucho hucho

Class: Purine metabolism. Proteins placed by automatic annotation (unreviewed entries).

Member: purine-nucleoside phosphorylase (EC 2.4.2.1). Genes: ENSHHUG00000014018.1 (A0A4W5L9C7), ENSHHUG00000027859.1 (A0A4W5N7S3)
  guanosine + phosphate = alpha-D-ribose 1-phosphate + guanine [RHEA:13233]
  inosine + phosphate = alpha-D-ribose 1-phosphate + hypoxanthine [RHEA:27646]
  2'-deoxyguanosine + phosphate = 2-deoxy-alpha-D-ribose 1-phosphate + guanine [RHEA:27738]
  2'-deoxyinosine + phosphate = 2-deoxy-alpha-D-ribose 1-phosphate + hypoxanthine [RHEA:27750]
Member: purine-nucleoside phosphorylase (EC 2.4.2.1). Genes: ENSHHUG00000014590.1 (A0A4W5LBS1), ENSHHUG00000021214.1 (A0A4W5M6K4), ENSHHUG00000030346.1 (A0A4W5NLV5), ENSHHUG00000046490.1 (A0A4W5R1G5)
  guanosine + phosphate = alpha-D-ribose 1-phosphate + guanine [RHEA:13233]
  inosine + phosphate = alpha-D-ribose 1-phosphate + hypoxanthine [RHEA:27646]
  2'-deoxyinosine + phosphate = 2-deoxy-alpha-D-ribose 1-phosphate + hypoxanthine [RHEA:27750]
  2'-deoxyguanosine + phosphate = 2-deoxy-alpha-D-ribose 1-phosphate + guanine [RHEA:27738]
Member: purine-nucleoside phosphorylase (EC 2.4.2.1). Genes: ENSHHUG00000027929.1 (A0A4W5N564)
  a purine D-ribonucleoside + phosphate = a purine nucleobase + alpha-D-ribose 1-phosphate [RHEA:19805]
Member: purine-nucleoside phosphorylase (EC 2.4.2.1). Genes: ENSHHUG00000032502.1 (A0A4W5NPS2), ENSHHUG00000035002.1 (A0A4W5P9U4), ENSHHUG00000036503.1 (A0A4W5PHF6), ENSHHUG00000038134.1 (A0A4W5PQU4), ENSHHUG00000046490.1 (A0A4W5R5K7), ENSHHUG00000047946.1 (A0A4W5R976)
  inosine + phosphate = alpha-D-ribose 1-phosphate + hypoxanthine [RHEA:27646]
  guanosine + phosphate = alpha-D-ribose 1-phosphate + guanine [RHEA:13233]
  2'-deoxyguanosine + phosphate = 2-deoxy-alpha-D-ribose 1-phosphate + guanine [RHEA:27738]
  2'-deoxyinosine + phosphate = 2-deoxy-alpha-D-ribose 1-phosphate + hypoxanthine [RHEA:27750]
Member: purine-nucleoside phosphorylase (EC 2.4.2.1). Genes: ENSHHUG00000040365.1 (A0A4W5Q7L6), ENSHHUG00000046490.1 (A0A4W5R0Z6)
  inosine + phosphate = alpha-D-ribose 1-phosphate + hypoxanthine [RHEA:27646]
  guanosine + phosphate = alpha-D-ribose 1-phosphate + guanine [RHEA:13233]
  2'-deoxyinosine + phosphate = 2-deoxy-alpha-D-ribose 1-phosphate + hypoxanthine [RHEA:27750]
  2'-deoxyguanosine + phosphate = 2-deoxy-alpha-D-ribose 1-phosphate + guanine [RHEA:27738]
